Purine metabolism in Candidatus Coxiella mudrowiae
Subsystem of KBase model GCF_001077715.1, a genome-scale metabolic model of Candidatus Coxiella mudrowiae. It holds 42 reactions and 14 genes.
The model file names no subsystems; reactions are grouped by the subsystem or pathway that their identifiers have in BiGG, VMH, KEGG or MetaCyc, so a group may be only a fragment of its pathway.

- H2O + Guanosine 3',5'-bis(diphosphate) → PPi + GDP in the cytosol. guanosine-3',5'-bis(diphosphate) 3'-diphosphohydrolase (EC 3.1.7.2), encoded by CleRt_RS06615. KEGG R00336.
- ATP + AMP + H+ ⇌ 2 ADP in the cytosol. ATP:AMP phosphotransferase (EC 2.7.4.3), encoded by CleRt_RS06235. KEGG R00127.
- H2O + dGMP → Phosphate + Deoxyguanosine in the cytosol. 2'-Deoxyguanosine 5'-monophosphate phosphohydrolase (EC 3.1.3.5), encoded by CleRt_RS04160. KEGG R01968.
- Phosphate + Deoxyguanosine ⇌ Guanine + deoxyribose-1-phosphate in the cytosol. Deoxyguanosine:orthophosphate ribosyltransferase (EC 2.4.2.1, 2.4.2.4), encoded by CleRt_RS00345 and CleRt_RS00330. KEGG R01969.
- Phosphate + Guanosine ⇌ Guanine + Ribose 1-phosphate in the cytosol. guanosine:phosphate alpha-D-ribosyltransferase (EC 2.4.2.1, 2.4.2.15), encoded by CleRt_RS00345 and CleRt_RS00330. KEGG R02147.
- PRPP + Guanine → PPi + H+ + GMP in the cytosol. GMP:diphosphate 5-phospho-alpha-D-ribosyltransferase (EC 2.4.2.22, 2.4.2.7, 2.4.2.8), encoded by CleRt_RS04500. KEGG R01229.
- H2O + GMP → Phosphate + Guanosine in the cytosol. Guanosine 5'-monophosphate phosphohydrolase (EC 3.1.3.5), encoded by CleRt_RS04160. KEGG R01227.
- ATP + H+ + GMP ⇌ ADP + GDP in the cytosol. ATP:GMP phosphotransferase (EC 2.7.4.8), encoded by CleRt_RS06625. KEGG R00332.
- Phosphate + Inosine ⇌ HYXN + Ribose 1-phosphate in the cytosol. inosine:phosphate alpha-D-ribosyltransferase (EC 2.4.2.1, 2.4.2.15), encoded by CleRt_RS00345 and CleRt_RS00330. KEGG R01863.
- PRPP + HYXN → PPi + H+ + IMP in the cytosol. IMP:diphosphate phospho-D-ribosyltransferase (EC 2.4.2.8), encoded by CleRt_RS04500. KEGG R01132.
- GTP + L-Aspartate + IMP → Phosphate + GDP + 2 H+ + Adenylosuccinate in the cytosol. IMP:L-aspartate ligase (GDP-forming) (EC 6.3.4.4), encoded by CleRt_RS05045. KEGG R01135.
- Adenylosuccinate ⇌ AMP + Fumarate in the cytosol. N6-(1,2-dicarboxyethyl)AMP AMP-lyase (fumarate-forming) (EC 4.3.2.2), encoded by CleRt_RS05530. KEGG R01083.
- SAICAR ⇌ H+ + Fumarate + AICAR in the cytosol. 1-(5'-Phosphoribosyl)-5-amino-4-(N-succinocarboxamide)-imidazole AMP-lyase (EC 4.3.2.2), encoded by CleRt_RS05530. KEGG R04559.
- H2O + IMP → Phosphate + Inosine in the cytosol. Inosine 5'-monophosphate phosphohydrolase (EC 3.1.3.5, 3.1.3.99), encoded by CleRt_RS04160. KEGG R01126.
- H2O + NAD + IMP ⇌ NADH + H+ + XMP in the cytosol. IMP:NAD+ oxidoreductase (EC 1.1.1.205), encoded by CleRt_RS05730. KEGG R01130.
- H2O + XMP → Phosphate + Xanthosine in the cytosol. Xanthosine 5'-phosphate phosphohydrolase (EC 3.1.3.5), encoded by CleRt_RS04160. KEGG R02719.
- Phosphate + Xanthosine ⇌ XAN + Ribose 1-phosphate in the cytosol. Xanthosine:orthophosphate ribosyltransferase (EC 2.4.2.-, 2.4.2.1), encoded by CleRt_RS00345 and CleRt_RS00330. KEGG R02297.
- PRPP + XAN → PPi + H+ + XMP in the cytosol. XMP:pyrophosphate phosphoribosyltransferase (EC 2.4.2.22, 2.4.2.8), encoded by CleRt_RS04500. KEGG R02142.
- ATP + NH3 + XMP → PPi + AMP + 3 H+ + GMP in the cytosol. Xanthosine-5'-phosphate:ammonia ligase (AMP-forming) (EC 6.3.4.1, 6.3.5.2), no gene assigned. KEGG R01230.
- Phosphate + Adenosine ⇌ Adenine + Ribose 1-phosphate in the cytosol. Adenosine:phosphate alpha-D-ribosyltransferase (EC 2.4.2.1), encoded by CleRt_RS00345 and CleRt_RS00330. KEGG R01561.
- Phosphate + Deoxyadenosine ⇌ Adenine + deoxyribose-1-phosphate in the cytosol. Deoxyadenosine:orthophosphate ribosyltransferase (EC 2.4.2.1), encoded by CleRt_RS00345 and CleRt_RS00330. KEGG R02557.
- Phosphate + Deoxyinosine ⇌ HYXN + deoxyribose-1-phosphate in the cytosol. Deoxyinosine:orthophosphate ribosyltransferase (EC 2.4.2.1, 2.4.2.4), encoded by CleRt_RS00345 and CleRt_RS00330. KEGG R02748.
- 5-Hydroxy-2-oxo-4-ureido-2,5-dihydro-1H-imidazole-5-carboxylate → CO2 + (R)-Allantoin in the cytosol. rxn04457, no gene assigned. KEGG R06605.
- ATP + GDP ⇌ ADP + GTP in the cytosol. ATP:GDP phosphotransferase (EC 2.7.4.6), encoded by CleRt_RS05950. KEGG R00330.
- H2O + AMP → Phosphate + Adenosine in the cytosol. Adenosine 5'-monophosphate phosphohydrolase (EC 3.1.3.5), encoded by CleRt_RS04160. KEGG R00183.
- H2O + AppppA → 2 ADP in the cytosol. P1,P4-bis(5'-adenosyl)-tetraphosphate nucleotidebisphosphohydrolase (EC 3.6.1.41), encoded by CleRt_RS07750. KEGG R00125.
- ATP + H+ + dGMP ⇌ ADP + dGDP in the cytosol. ATP:(d)GMP phosphotransferase (EC 2.7.4.12, 2.7.4.8), encoded by CleRt_RS06625. KEGG R02090.
- ATP + dGDP ⇌ ADP + dGTP in the cytosol. ATP:dGDP phosphotransferase (EC 2.7.4.6), encoded by CleRt_RS05950. KEGG R01857.
- ATP + IDP ⇌ ADP + ITP in the cytosol. ATP:IDP phosphotransferase (EC 2.7.4.6), encoded by CleRt_RS05950. KEGG R00722.
- ADP + trdrd → H2O + dADP + trdox in the cytosol. 2'-Deoxyadenosine 5'-diphosphate:oxidized-thioredoxin 2'-oxidoreductase (EC 1.17.4.1), encoded by CleRt_RS01540 or CleRt_RS01545. KEGG R02017.
- ATP + H+ + dAMP ⇌ ADP + dADP in the cytosol. ATP:dAMP phosphotransferase (EC 2.7.4.11, 2.7.4.3), encoded by CleRt_RS06235. KEGG R01547.
- ATP + dADP ⇌ ADP + dATP in the cytosol. ATP:dADP phosphotransferase (EC 2.7.4.6), encoded by CleRt_RS05950. KEGG R01137.
- ATP + GTP ⇌ AMP + 2 H+ + Guanosine 5'-triphosphate,3'-diphosphate in the cytosol. ATP:GTP 3'-diphosphotransferase (EC 2.7.6.5), encoded by CleRt_RS06615. KEGG R00429.
- H2O + dAMP → Phosphate + Deoxyadenosine in the cytosol. 2'-Deoxyadenosine 5'-monophosphate phosphohydrolase (EC 3.1.3.5), encoded by CleRt_RS04160. KEGG R02088.
- GDP + trdrd → H2O + dGDP + trdox in the cytosol. 2'-Deoxyguanosine 5'-diphosphate:oxidized-thioredoxin 2'-oxidoreductase (EC 1.17.4.1), encoded by CleRt_RS01540 or CleRt_RS01545. KEGG R02019.
- CO2 + 2 NH3 + Glyoxalate → H2O + 2 H+ + Ureidoglycolate in the cytosol. (S)-ureidoglycolate amidohydrolase (decarboxylating) (EC 3.5.1.116, 3.5.3.19), no gene assigned. KEGG R00469.
- ATP + NH3 + ribose-5-phosphate → ADP + Phosphate + H+ + 5-Phosphoribosylamine in the cytosol. Ribose-5-phosphate:ammonia ligase (ADP-forming) (EC 6.3.4.7), no gene assigned. KEGG R01053.
- ATP + Glycine + 5-Phosphoribosylamine → ADP + Phosphate + H+ + GAR in the cytosol. 5-Phospho-D-ribosylamine:glycine ligase (ADP-forming) (EC 6.3.4.13), no gene assigned. KEGG R04144.
- 10-Formyltetrahydrofolate + GAR → H+ + Tetrahydrofolate + N-Formyl-GAR in the cytosol. 10-Formyltetrahydrofolate:5'-phosphoribosylglycinamide formyltransferase (EC 2.1.2.2), no gene assigned. KEGG R04325.
- H2O + ATP + L-Glutamine + N-Formyl-GAR → ADP + Phosphate + L-Glutamate + H+ + 5'-Phosphoribosylformylglycinamidine in the cytosol. 5'-Phosphoribosylformylglycinamide:L-glutamine amido-ligase (ADP-forming) (EC 6.3.5.3), no gene assigned. KEGG R04463.
- ATP + 5'-Phosphoribosylformylglycinamidine → ADP + Phosphate + H+ + AIR in the cytosol. 2-(Formamido)-N1-(5-phosphoribosyl)acetamidine cyclo-ligase (ADP-forming) (EC 6.3.3.1), no gene assigned. KEGG R04208.
- NADH + H+ + Urate → H2O + NAD + XAN in the cytosol. xanthine:NAD+ oxidoreductase (EC 1.1.1.204, 1.17.1.4), no gene assigned. KEGG R02103.